3,4-dihydroxybenzoate biosynthesis in Corynebacterium poyangense

Class: Aromatic compound metabolism. Proteins placed by automatic annotation (unreviewed entries).

Sub-pathway: 3,4-dihydroxybenzoate from 3-dehydroquinate
Step 2 of 2: 3-dehydroshikimate dehydratase (EC 4.2.1.118). Genes: GP475_09290 (A0A7H0SQI9)
  3-dehydroshikimate = 3,4-dihydroxybenzoate + H2O [RHEA:24848]
